BRD3OS
Organism: Homo sapiens
Evidence: text mining, prediction, high-throughput screens or automatic expansion of pathway diagrams; not curated as such by hand
Identifier: A0A1B0GUI7
Protein name: Uncharacterized protein BRD3OS

Text-mined or predicted regulation:
- Transcription factors without a cited paper, each regulates transcription of BRD3OS: CTCF, E2F4, ETS1, HNF4A [PAZAR, DoRothEA confidence D]; SRF, ZNF263 [ENCODE-proximal]